One subsystem of EMBL GEMs Pseudoalteromonas ulvae TC14, a genome-scale metabolic model of Pseudoalteromonas ulvae TC14: 189 reactions and 22 genes (part 1 of 2).
The model file names no subsystems; reactions are grouped by the subsystem or pathway that their identifiers have in BiGG, VMH, KEGG or MetaCyc, so a group may be only a fragment of its pathway.

1. Acyl-(acyl carrier protein):phosphate acyltransferase (C12:0)
   Dodecanoyl-ACP (n-C12:0ACP) + H+ + Phosphate -> Acyl carrier protein + Dodecanoly-phosphate (n-C12:0)  (cytosol)
   Genes: WP_009840252.1 and WP_086742206.1

2. Acyl-phosphate:glycerol-3-phosphate acyltransferase (C12:0)
   Dodecanoly-phosphate (n-C12:0) + Glycerol 3-phosphate -> 1-dodecanoyl-sn-glycerol 3-phosphate + H+ + Phosphate  (cytosol)
   Genes: WP_086744546.1

3. 1-tetradecanoyl-sn-glycerol 3-phosphate O-acyltransferase (n-C12:0), EC 2.3.1.51
   1-dodecanoyl-sn-glycerol 3-phosphate + Dodecanoyl-ACP (n-C12:0ACP) -> Acyl carrier protein + 1,2-didodecanoyl-sn-glycerol 3-phosphate  (cytosol)
   Genes: WP_086742466.1 or WP_086742734.1 or WP_086745597.1

4. CDP-diacylglycerol synthetase (n-C12:0), EC 2.7.7.41
   CTP + H+ + 1,2-didodecanoyl-sn-glycerol 3-phosphate -> CDP-1,2-didodecanoylglycerol + Diphosphate  (cytosol)
   Genes: WP_086743713.1

5. Phosphatidylglycerol synthase (n-C12:0), EC 2.7.8.5
   CDP-1,2-didodecanoylglycerol + Glycerol 3-phosphate -> CMP + H+ + Phosphatidylglycerophosphate (didodecanoyl, n-C12:0)  (cytosol)
   Genes: WP_086743101.1

6. Phosphatidylglycerol phosphate phosphatase (n-C14:0), EC 3.1.3.27
   H2O + Phosphatidylglycerophosphate (didodecanoyl, n-C12:0) -> Phosphatidylglycerol (didodecanoyl, n-C12:0) + Phosphate  (cytosol)
   Genes: WP_086744471.1

7. Phosphatidylserine syntase (n-C12:0), EC 2.7.8.8
   CDP-1,2-didodecanoylglycerol + L-Serine -> CMP + H+ + Phosphatidylserine (didodecanoyl, n-C12:0)  (cytosol)
   Genes: WP_086745181.1

8. Phosphatidylserine decarboxylase (n-C12:0), EC 4.1.1.65
   H+ + Phosphatidylserine (didodecanoyl, n-C12:0) -> CO2 + Phosphatidylethanolamine (didodecanoyl, n-C12:0)  (cytosol)
   Genes: WP_086744494.1

9. Phosphatidate phosphatase (n-C12:0)
   H2O + 1,2-didodecanoyl-sn-glycerol 3-phosphate -> 1,2-Diacyl-sn-glycerol (didodecanoyl, n-C12:0) + Phosphate  (cytosol)

10. Diacylglycerol kinase (n-C12:0)
   1,2-Diacyl-sn-glycerol (didodecanoyl, n-C12:0) + ATP -> ADP + H+ + 1,2-didodecanoyl-sn-glycerol 3-phosphate  (cytosol)
   Genes: WP_086744669.1

11. Acylphosphatase (C12:0)
   Dodecanoly-phosphate (n-C12:0) + H2O -> Dodecanoate (n-C12:0) + 2 H+ + Phosphate  (cytosol)
   Genes: WP_086743043.1

12. 2-acyl-glycerophospho-ethanolamine acyltransferase (n-C12:0)
   2-Acyl-sn-glycero-3-phosphoethanolamine (n-C12:0) + ATP + Dodecanoate (n-C12:0) -> AMP + Phosphatidylethanolamine (didodecanoyl, n-C12:0) + Diphosphate  (cytosol)
   Genes: WP_086743550.1

13. 2-acyl-glycerophospho-glycerol acyltransferase (n-C12:0)
   2-Acyl-sn-glycero-3-phosphoglycerol (n-C12:0) + ATP + Dodecanoate (n-C12:0) -> AMP + Phosphatidylglycerol (didodecanoyl, n-C12:0) + Diphosphate  (cytosol)
   Genes: WP_086743550.1

14. Acyl-(acyl carrier protein):phosphate acyltransferase (C14:0)
   H+ + Myristoyl-ACP (n-C14:0ACP) + Phosphate -> Acyl carrier protein + Tetradecanoyl-phosphate (n-C14:0)  (cytosol)
   Genes: WP_009840252.1 and WP_086742206.1

15. Acyl-phosphate:glycerol-3-phosphate acyltransferase (C14:0)
   Glycerol 3-phosphate + Tetradecanoyl-phosphate (n-C14:0) -> 1-tetradecanoyl-sn-glycerol 3-phosphate + H+ + Phosphate  (cytosol)
   Genes: WP_086744546.1

16. 1-tetradecanoyl-sn-glycerol 3-phosphate O-acyltransferase (n-C14:0), EC 2.3.1.51
   1-tetradecanoyl-sn-glycerol 3-phosphate + Myristoyl-ACP (n-C14:0ACP) -> Acyl carrier protein + 1,2-ditetradecanoyl-sn-glycerol 3-phosphate  (cytosol)
   Genes: WP_086742466.1 or WP_086742734.1 or WP_086745597.1

17. CDP-diacylglycerol synthetase (n-C14:0), EC 2.7.7.41
   CTP + H+ + 1,2-ditetradecanoyl-sn-glycerol 3-phosphate -> CDP-1,2-ditetradecanoylglycerol + Diphosphate  (cytosol)
   Genes: WP_086743713.1

18. Phosphatidylglycerol synthase (n-C14:0)
   CDP-1,2-ditetradecanoylglycerol + Glycerol 3-phosphate -> CMP + H+ + Phosphatidylglycerophosphate (ditetradecanoyl, n-C14:0)  (cytosol)
   Genes: WP_086743101.1

19. Phosphatidylglycerol phosphate phosphatase (n-C14:0)
   H2O + Phosphatidylglycerophosphate (ditetradecanoyl, n-C14:0) -> Phosphatidylglycerol (ditetradecanoyl, n-C14:0) + Phosphate  (cytosol)
   Genes: WP_086744471.1

20. Phosphatidylserine syntase (n-C14:0)
   CDP-1,2-ditetradecanoylglycerol + L-Serine -> CMP + H+ + Phosphatidylserine (ditetradecanoyl, n-C14:0)  (cytosol)
   Genes: WP_086745181.1

21. Phosphatidylserine decarboxylase (n-C14:0)
   H+ + Phosphatidylserine (ditetradecanoyl, n-C14:0) -> CO2 + Phosphatidylethanolamine (ditetradecanoyl, n-C14:0)  (cytosol)
   Genes: WP_086744494.1

22. Phosphatidate phosphatase (n-C14:0)
   H2O + 1,2-ditetradecanoyl-sn-glycerol 3-phosphate -> 1,2-Diacyl-sn-glycerol (ditetradecanoyl, n-C14:0) + Phosphate  (cytosol)

23. Diacylglycerol kinase (n-C14:0)
   1,2-Diacyl-sn-glycerol (ditetradecanoyl, n-C14:0) + ATP -> ADP + H+ + 1,2-ditetradecanoyl-sn-glycerol 3-phosphate  (cytosol)
   Genes: WP_086744669.1

24. Acylphosphatase (C14:0)
   H2O + Tetradecanoyl-phosphate (n-C14:0) -> 2 H+ + Phosphate + Tetradecanoate (n-C14:0)  (cytosol)
   Genes: WP_086743043.1

25. 2-acyl-glycerophospho-ethanolamine acyltransferase (n-C14:0)
   2-Acyl-sn-glycero-3-phosphoethanolamine (n-C14:0) + ATP + Tetradecanoate (n-C14:0) -> AMP + Phosphatidylethanolamine (ditetradecanoyl, n-C14:0) + Diphosphate  (cytosol)
   Genes: WP_086743550.1

26. 2-acyl-glycerophospho-glycerol acyltransferase (n-C14:0)
   2-Acyl-sn-glycero-3-phosphoglycerol (n-C14:0) + ATP + Tetradecanoate (n-C14:0) -> AMP + Phosphatidylglycerol (ditetradecanoyl, n-C14:0) + Diphosphate  (cytosol)
   Genes: WP_086743550.1

27. Acyl-(acyl carrier protein):phosphate acyltransferase (C14:1)
   H+ + Phosphate + Cis-tetradec-7-enoyl-[acyl-carrier protein] (n-C14:1) -> Acyl carrier protein + Tetradecanoyl-phosphate (n-C14:1)  (cytosol)
   Genes: WP_009840252.1 and WP_086742206.1

28. Acyl-phosphate:glycerol-3-phosphate acyltransferase (C14:1)
   Glycerol 3-phosphate + Tetradecanoyl-phosphate (n-C14:1) -> 1-tetradec-7-enoyl-sn-glycerol 3-phosphate + H+ + Phosphate  (cytosol)
   Genes: WP_086744546.1

29. 1-tetradec-7-enoyl-sn-glycerol 3-phosphate O-acyltransferase (n-C14:1), EC 2.3.1.51
   1-tetradec-7-enoyl-sn-glycerol 3-phosphate + Cis-tetradec-7-enoyl-[acyl-carrier protein] (n-C14:1) -> Acyl carrier protein + 1,2-ditetradec-7-enoyl-sn-glycerol 3-phosphate  (cytosol)
   Genes: WP_086742466.1 or WP_086745597.1

30. CDP-diacylglycerol synthetase (n-C14:1), EC 2.7.7.41
   CTP + H+ + 1,2-ditetradec-7-enoyl-sn-glycerol 3-phosphate -> CDP-1,2-ditetradec-7-enoylglycerol + Diphosphate  (cytosol)
   Genes: WP_086743713.1

31. Phosphatidylglycerol synthase (n-C14:1)
   CDP-1,2-ditetradec-7-enoylglycerol + Glycerol 3-phosphate -> CMP + H+ + Phosphatidylglycerophosphate (ditetradec-7-enoyl, n-C14:1)  (cytosol)
   Genes: WP_086743101.1

32. Phosphatidylglycerol phosphate phosphatase (n-C14:1)
   H2O + Phosphatidylglycerophosphate (ditetradec-7-enoyl, n-C14:1) -> Phosphatidylglycerol (ditetradec-7-enoyl, n-C14:1) + Phosphate  (cytosol)
   Genes: WP_086744471.1

33. Phosphatidylserine syntase (n-C14:1)
   CDP-1,2-ditetradec-7-enoylglycerol + L-Serine -> CMP + H+ + Phosphatidylserine (ditetradec-7-enoyl, n-C14:1)  (cytosol)
   Genes: WP_086745181.1

34. Phosphatidylserine decarboxylase (n-C14:1)
   H+ + Phosphatidylserine (ditetradec-7-enoyl, n-C14:1) -> CO2 + Phosphatidylethanolamine (ditetradec-7-enoyl, n-C14:1)  (cytosol)
   Genes: WP_086744494.1

35. Phosphatidate phosphatase (n-C14:1)
   H2O + 1,2-ditetradec-7-enoyl-sn-glycerol 3-phosphate -> 1,2-Diacyl-sn-glycerol (ditetradec-7-enoyl, n-C14:1) + Phosphate  (cytosol)

36. Diacylglycerol kinase (n-C14:1)
   1,2-Diacyl-sn-glycerol (ditetradec-7-enoyl, n-C14:1) + ATP -> ADP + H+ + 1,2-ditetradec-7-enoyl-sn-glycerol 3-phosphate  (cytosol)
   Genes: WP_086744669.1

37. Acylphosphatase (C14:1)
   H2O + Tetradecanoyl-phosphate (n-C14:1) -> 2 H+ + Phosphate + Tetradecenoate (n-C14:1)  (cytosol)
   Genes: WP_086743043.1

38. 2-acyl-glycerophospho-ethanolamine acyltransferase (n-C14:1)
   2-Acyl-sn-glycero-3-phosphoethanolamine (n-C14:1) + ATP + Tetradecenoate (n-C14:1) -> AMP + Phosphatidylethanolamine (ditetradec-7-enoyl, n-C14:1) + Diphosphate  (cytosol)
   Genes: WP_086743550.1

39. 2-acyl-glycerophospho-glycerol acyltransferase (n-C14:1)
   2-Acyl-sn-glycero-3-phosphoglycerol (n-C14:1) + ATP + Tetradecenoate (n-C14:1) -> AMP + Phosphatidylglycerol (ditetradec-7-enoyl, n-C14:1) + Diphosphate  (cytosol)
   Genes: WP_086743550.1

40. Acyl-(acyl carrier protein):phosphate acyltransferase (C16:0)
   H+ + Palmitoyl-ACP (n-C16:0ACP) + Phosphate -> Acyl carrier protein + Hexadecanoyl-phosphate (n-C16:0)  (cytosol)
   Genes: WP_009840252.1 and WP_086742206.1

41. Acyl-phosphate:glycerol-3-phosphate acyltransferase (C16:0)
   Glycerol 3-phosphate + Hexadecanoyl-phosphate (n-C16:0) -> 1-hexadecanoyl-sn-glycerol 3-phosphate + H+ + Phosphate  (cytosol)
   Genes: WP_086744546.1

42. 1-hexadecanoyl-sn-glycerol 3-phosphate O-acyltransferase (n-C16:0), EC 2.3.1.51
   1-hexadecanoyl-sn-glycerol 3-phosphate + Palmitoyl-ACP (n-C16:0ACP) -> Acyl carrier protein + 1,2-dihexadecanoyl-sn-glycerol 3-phosphate  (cytosol)
   Genes: WP_086742466.1 or WP_086742734.1 or WP_086745597.1

43. CDP-diacylglycerol synthetase (n-C16:0), EC 2.7.7.41
   CTP + H+ + 1,2-dihexadecanoyl-sn-glycerol 3-phosphate -> CDP-1,2-dihexadecanoylglycerol + Diphosphate  (cytosol)
   Genes: WP_086743713.1

44. CDPPT160
   CDP-1,2-dihexadecanoylglycerol + Myo-Inositol -> CMP + H+ + Phosphatidyl 1D myo inositol  (cytosol)

45. Phosphatidylglycerol synthase (n-C16:0), EC 2.7.8.5
   CDP-1,2-dihexadecanoylglycerol + Glycerol 3-phosphate -> CMP + H+ + Phosphatidylglycerophosphate (dihexadecanoyl, n-C16:0)  (cytosol)
   Genes: WP_086743101.1

46. Phosphatidylglycerol phosphate phosphatase (n-C16:0), EC 3.1.3.27
   H2O + Phosphatidylglycerophosphate (dihexadecanoyl, n-C16:0) -> Phosphatidylglycerol (dihexadecanoyl, n-C16:0) + Phosphate  (cytosol)
   Genes: WP_086744471.1

47. Phosphatidylserine syntase (n-C16:0), EC 2.7.8.8
   CDP-1,2-dihexadecanoylglycerol + L-Serine -> CMP + H+ + Phosphatidylserine (dihexadecanoyl, n-C16:0)  (cytosol)
   Genes: WP_086745181.1

48. Phosphatidylserine decarboxylase (n-C16:0), EC 4.1.1.65
   H+ + Phosphatidylserine (dihexadecanoyl, n-C16:0) -> CO2 + Phosphatidylethanolamine (dihexadecanoyl, n-C16:0)  (cytosol)
   Genes: WP_086744494.1

49. Acylphosphatase (C16:0)
   H2O + Hexadecanoyl-phosphate (n-C16:0) -> 2 H+ + Hexadecanoate (n-C16:0) + Phosphate  (cytosol)
   Genes: WP_086743043.1

50. 2-acyl-glycerophospho-ethanolamine acyltransferase (n-C16:0), EC 2.3.1.40
   2-Acyl-sn-glycero-3-phosphoethanolamine (n-C16:0) + ATP + Hexadecanoate (n-C16:0) -> AMP + Phosphatidylethanolamine (dihexadecanoyl, n-C16:0) + Diphosphate  (cytosol)
   Genes: WP_086743550.1

51. 2-acyl-glycerophospho-glycerol acyltransferase (n-C16:0)
   2-Acyl-sn-glycero-3-phosphoglycerol (n-C16:0) + ATP + Hexadecanoate (n-C16:0) -> AMP + Phosphatidylglycerol (dihexadecanoyl, n-C16:0) + Diphosphate  (cytosol)
   Genes: WP_086743550.1

52. Acyl-(acyl carrier protein):phosphate acyltransferase (C16:1)
   H+ + Cis-hexadec-9-enoyl-[acyl-carrier protein] (n-C16:1) + Phosphate -> Acyl carrier protein + Hexadecanoyl-phosphate (n-C16:1)  (cytosol)
   Genes: WP_009840252.1 and WP_086742206.1

53. Acyl-phosphate:glycerol-3-phosphate acyltransferase (C16:1)
   Glycerol 3-phosphate + Hexadecanoyl-phosphate (n-C16:1) -> 1-hexadec-9-enoyl-sn-glycerol 3-phosphate + H+ + Phosphate  (cytosol)
   Genes: WP_086744546.1

54. 1-hexadec-7-enoyl-sn-glycerol 3-phosphate O-acyltransferase (n-C16:1), EC 2.3.1.51
   1-hexadec-9-enoyl-sn-glycerol 3-phosphate + Cis-hexadec-9-enoyl-[acyl-carrier protein] (n-C16:1) -> Acyl carrier protein + 1,2-dihexadec-9-enoyl-sn-glycerol 3-phosphate  (cytosol)
   Genes: WP_086742466.1 or WP_086742734.1 or WP_086745597.1

55. CDP-diacylglycerol synthetase (n-C16:1), EC 2.7.7.41
   CTP + H+ + 1,2-dihexadec-9-enoyl-sn-glycerol 3-phosphate -> CDP-1,2-dihexadec-9-enoylglycerol + Diphosphate  (cytosol)
   Genes: WP_086743713.1

56. Phosphatidylglycerol synthase (n-C16:1), EC 2.7.8.5
   CDP-1,2-dihexadec-9-enoylglycerol + Glycerol 3-phosphate -> CMP + H+ + Phosphatidylglycerophosphate (dihexadec-9-enoyl, n-C16:1)  (cytosol)
   Genes: WP_086743101.1

57. Phosphatidylglycerol phosphate phosphatase (n-C16:1), EC 3.1.3.27
   H2O + Phosphatidylglycerophosphate (dihexadec-9-enoyl, n-C16:1) -> Phosphatidylglycerol (dihexadec-9-enoyl, n-C16:1) + Phosphate  (cytosol)
   Genes: WP_086744471.1

58. Phosphatidylserine syntase (n-C16:1), EC 2.7.8.8
   CDP-1,2-dihexadec-9-enoylglycerol + L-Serine -> CMP + H+ + Phosphatidylserine (dihexadec-9-enoyl, n-C16:1)  (cytosol)
   Genes: WP_086745181.1

59. Phosphatidylserine decarboxylase (n-C16:1), EC 4.1.1.65
   H+ + Phosphatidylserine (dihexadec-9-enoyl, n-C16:1) -> CO2 + Phosphatidylethanolamine (dihexadec-9enoyl, n-C16:1)  (cytosol)
   Genes: WP_086744494.1

60. Acylphosphatase (C16:1)
   H2O + Hexadecanoyl-phosphate (n-C16:1) -> 2 H+ + Hexadecenoate (n-C16:1) + Phosphate  (cytosol)
   Genes: WP_086743043.1

61. 2-acyl-glycerophospho-ethanolamine acyltransferase (n-C16:1)
   2-Acyl-sn-glycero-3-phosphoethanolamine (n-C16:1) + ATP + Hexadecenoate (n-C16:1) -> AMP + Phosphatidylethanolamine (dihexadec-9enoyl, n-C16:1) + Diphosphate  (cytosol)
   Genes: WP_086743550.1

62. 2-acyl-glycerophospho-glycerol acyltransferase (n-C16:1)
   2-Acyl-sn-glycero-3-phosphoglycerol (n-C16:1) + ATP + Hexadecenoate (n-C16:1) -> AMP + Phosphatidylglycerol (dihexadec-9-enoyl, n-C16:1) + Diphosphate  (cytosol)
   Genes: WP_086743550.1

63. Acyl-(acyl carrier protein):phosphate acyltransferase (C18:0)
   H+ + Octadecanoyl-ACP (n-C18:0ACP) + Phosphate -> Acyl carrier protein + Octadecanoyl-phosphate (n-C18:0)  (cytosol)
   Genes: WP_009840252.1 and WP_086742206.1

64. Acyl-phosphate:glycerol-3-phosphate acyltransferase (C18:0)
   Glycerol 3-phosphate + Octadecanoyl-phosphate (n-C18:0) -> 1-octadecanoyl-sn-glycerol 3-phosphate + H+ + Phosphate  (cytosol)
   Genes: WP_086744546.1

65. 1-octadecanoyl-sn-glycerol 3-phosphate O-acyltransferase (n-C18:0), EC 2.3.1.51
   1-octadecanoyl-sn-glycerol 3-phosphate + Octadecanoyl-ACP (n-C18:0ACP) -> Acyl carrier protein + 1,2-dioctadecanoyl-sn-glycerol 3-phosphate  (cytosol)
   Genes: WP_086742466.1 or WP_086742734.1 or WP_086745597.1

66. CDP-diacylglycerol synthetase (n-C18:0), EC 2.7.7.41
   CTP + H+ + 1,2-dioctadecanoyl-sn-glycerol 3-phosphate -> CDP-1,2-dioctadecanoylglycerol + Diphosphate  (cytosol)
   Genes: WP_086743713.1

67. Phosphatidylglycerol synthase (n-C18:0), EC 2.7.8.5
   CDP-1,2-dioctadecanoylglycerol + Glycerol 3-phosphate -> CMP + H+ + Phosphatidylglycerophosphate (dioctadecanoyl, n-C18:0)  (cytosol)
   Genes: WP_086743101.1

68. Phosphatidylglycerol phosphate phosphatase (n-C18:0), EC 3.1.3.27
   H2O + Phosphatidylglycerophosphate (dioctadecanoyl, n-C18:0) -> Phosphatidylglycerol (dioctadecanoyl, n-C18:0) + Phosphate  (cytosol)
   Genes: WP_086744471.1

69. Phosphatidylserine syntase (n-C18:0), EC 2.7.8.8
   CDP-1,2-dioctadecanoylglycerol + L-Serine -> CMP + H+ + Phosphatidylserine (dioctadecanoyl, n-C18:0)  (cytosol)
   Genes: WP_086745181.1

70. Phosphatidylserine decarboxylase (n-C18:0), EC 4.1.1.65
   H+ + Phosphatidylserine (dioctadecanoyl, n-C18:0) -> CO2 + Phosphatidylethanolamine (dioctadecanoyl, n-C18:0)  (cytosol)
   Genes: WP_086744494.1

71. Phosphatidate phosphatase (n-C18:0)
   H2O + 1,2-dioctadecanoyl-sn-glycerol 3-phosphate -> 1,2-Diacyl-sn-glycerol (dioctadecanoyl, n-C18:0) + Phosphate  (cytosol)

72. Diacylglycerol kinase (n-C18:0)
   1,2-Diacyl-sn-glycerol (dioctadecanoyl, n-C18:0) + ATP -> ADP + H+ + 1,2-dioctadecanoyl-sn-glycerol 3-phosphate  (cytosol)
   Genes: WP_086744669.1

73. Acylphosphatase (C18:0)
   H2O + Octadecanoyl-phosphate (n-C18:0) -> 2 H+ + Octadecanoate (n-C18:0) + Phosphate  (cytosol)
   Genes: WP_086743043.1

74. 2-acyl-glycerophospho-ethanolamine acyltransferase (n-C18:0), EC 2.3.1.40
   2-Acyl-sn-glycero-3-phosphoethanolamine (n-C18:0) + ATP + Octadecanoate (n-C18:0) -> AMP + Phosphatidylethanolamine (dioctadecanoyl, n-C18:0) + Diphosphate  (cytosol)
   Genes: WP_086743550.1

75. 2-acyl-glycerophospho-glycerol acyltransferase (n-C18:0)
   2-Acyl-sn-glycero-3-phosphoglycerol (n-C18:0) + ATP + Octadecanoate (n-C18:0) -> AMP + Phosphatidylglycerol (dioctadecanoyl, n-C18:0) + Diphosphate  (cytosol)
   Genes: WP_086743550.1

76. Acyl-(acyl carrier protein):phosphate acyltransferase (C18:1)
   H+ + Cis-octadec-11-enoyl-[acyl-carrier protein] (n-C18:1) + Phosphate -> Acyl carrier protein + Octadecanoyl-phosphate (n-C18:1)  (cytosol)
   Genes: WP_009840252.1 and WP_086742206.1

77. Acyl-phosphate:glycerol-3-phosphate acyltransferase (C18:1)
   Glycerol 3-phosphate + Octadecanoyl-phosphate (n-C18:1) -> 1-octadec-11-enoyl-sn-glycerol 3-phosphate + H+ + Phosphate  (cytosol)
   Genes: WP_086744546.1

78. 1-octadec-7-enoyl-sn-glycerol 3-phosphate O-acyltransferase (n-C18:1), EC 2.3.1.51
   1-octadec-11-enoyl-sn-glycerol 3-phosphate + Cis-octadec-11-enoyl-[acyl-carrier protein] (n-C18:1) -> Acyl carrier protein + 1,2-dioctadec-11-enoyl-sn-glycerol 3-phosphate  (cytosol)
   Genes: WP_086742466.1 or WP_086742734.1 or WP_086745597.1

79. CDP-diacylglycerol synthetase (n-C18:1), EC 2.7.7.41
   CTP + H+ + 1,2-dioctadec-11-enoyl-sn-glycerol 3-phosphate -> CDP-1,2-dioctadec-11-enoylglycerol + Diphosphate  (cytosol)
   Genes: WP_086743713.1

80. Phosphatidylglycerol synthase (n-C18:1), EC 2.7.8.5
   CDP-1,2-dioctadec-11-enoylglycerol + Glycerol 3-phosphate -> CMP + H+ + Phosphatidylglycerophosphate (dioctadec-11-enoyl, n-C18:1)  (cytosol)
   Genes: WP_086743101.1

81. Phosphatidylglycerol phosphate phosphatase (n-C18:1), EC 3.1.3.27
   H2O + Phosphatidylglycerophosphate (dioctadec-11-enoyl, n-C18:1) -> Phosphatidylglycerol (dioctadec-11-enoyl, n-C18:1) + Phosphate  (cytosol)
   Genes: WP_086744471.1

82. Phosphatidylserine syntase (n-C18:1), EC 2.7.8.8
   CDP-1,2-dioctadec-11-enoylglycerol + L-Serine -> CMP + H+ + Phosphatidylserine (dioctadec-11-enoyl, n-C18:1)  (cytosol)
   Genes: WP_086745181.1

83. Phosphatidylserine decarboxylase (n-C18:1), EC 4.1.1.65
   H+ + Phosphatidylserine (dioctadec-11-enoyl, n-C18:1) -> CO2 + Phosphatidylethanolamine (dioctadec-11-enoyl, n-C18:1)  (cytosol)
   Genes: WP_086744494.1

84. Acylphosphatase (C18:1)
   H2O + Octadecanoyl-phosphate (n-C18:1) -> 2 H+ + Octadecenoate (n-C18:1) + Phosphate  (cytosol)
   Genes: WP_086743043.1

85. 2-acyl-glycerophospho-ethanolamine acyltransferase (n-C18:1)
   2-Acyl-sn-glycero-3-phosphoethanolamine (n-C18:1) + ATP + Octadecenoate (n-C18:1) -> AMP + Phosphatidylethanolamine (dioctadec-11-enoyl, n-C18:1) + Diphosphate  (cytosol)
   Genes: WP_086743550.1

86. 2-acyl-glycerophospho-glycerol acyltransferase (n-C18:1)
   2-Acyl-sn-glycero-3-phosphoglycerol (n-C18:1) + ATP + Octadecenoate (n-C18:1) -> AMP + Phosphatidylglycerol (dioctadec-11-enoyl, n-C18:1) + Diphosphate  (cytosol)
   Genes: WP_086743550.1

87. Aldose reductase (acetol)
   Acetol + H+ + NADH -> (R)-Propane-1,2-diol + NAD+  (cytosol)

88. Diacylglycerol kinase (n-C16:0), EC 2.7.1.107
   1,2-Diacyl-sn-glycerol (dihexadecanoyl, n-C16:0) + ATP -> ADP + H+ + 1,2-dihexadecanoyl-sn-glycerol 3-phosphate  (cytosol)
   Genes: WP_086744669.1

89. Glycerol-3-phosphate dehydrogenase (NADP), EC 1.1.1.94
   Dihydroxyacetone phosphate + H+ + NADPH -> Glycerol 3-phosphate + NADP+  (cytosol)
   Genes: WP_086744324.1

90. Glycerol-3-phosphate acyltransferase (C12:0), EC 2.3.1.15
   Dodecanoyl-ACP (n-C12:0ACP) + Glycerol 3-phosphate -> 1-dodecanoyl-sn-glycerol 3-phosphate + Acyl carrier protein  (cytosol)
   Genes: WP_086743150.1 or (WP_009840252.1 and WP_086743150.1)

91. Glycerol-3-phosphate acyltransferase (C14:0), EC 2.3.1.15
   Glycerol 3-phosphate + Myristoyl-ACP (n-C14:0ACP) -> 1-tetradecanoyl-sn-glycerol 3-phosphate + Acyl carrier protein  (cytosol)
   Genes: WP_086743150.1 or (WP_009840252.1 and WP_086743150.1)

92. Glycerol-3-phosphate acyltransferase (C14:1), EC 2.3.1.15
   Glycerol 3-phosphate + Cis-tetradec-7-enoyl-[acyl-carrier protein] (n-C14:1) -> 1-tetradec-7-enoyl-sn-glycerol 3-phosphate + Acyl carrier protein  (cytosol)
   Genes: WP_086743150.1 or (WP_009840252.1 and WP_086743150.1)

93. Glycerol-3-phosphate acyltransferase (C16:0), EC 2.3.1.15
   Glycerol 3-phosphate + Palmitoyl-ACP (n-C16:0ACP) -> 1-hexadecanoyl-sn-glycerol 3-phosphate + Acyl carrier protein  (cytosol)
   Genes: WP_086742111.1 or WP_086743150.1 or (WP_009840252.1 and WP_086743150.1)

94. Glycerol-3-phosphate acyltransferase (C16:1), EC 2.3.1.15
   Glycerol 3-phosphate + Cis-hexadec-9-enoyl-[acyl-carrier protein] (n-C16:1) -> 1-hexadec-9-enoyl-sn-glycerol 3-phosphate + Acyl carrier protein  (cytosol)
   Genes: WP_086742111.1 or WP_086743150.1 or (WP_009840252.1 and WP_086743150.1)

95. Glycerol-3-phosphate acyltransferase (C18:0), EC 2.3.1.15
   Glycerol 3-phosphate + Octadecanoyl-ACP (n-C18:0ACP) -> 1-octadecanoyl-sn-glycerol 3-phosphate + Acyl carrier protein  (cytosol)
   Genes: WP_086742111.1 or WP_086743150.1 or (WP_009840252.1 and WP_086743150.1)

96. Glycerol-3-phosphate acyltransferase (C18:1), EC 2.3.1.15
   Glycerol 3-phosphate + Cis-octadec-11-enoyl-[acyl-carrier protein] (n-C18:1) -> 1-octadec-11-enoyl-sn-glycerol 3-phosphate + Acyl carrier protein  (cytosol)
   Genes: WP_086742111.1 or WP_086743150.1 or (WP_009840252.1 and WP_086743150.1)

97. Lysophospholipase L2 (2-acylglycerophosphotidate, n-C12:0), EC 3.1.1.5
   2-dodecanoyl-sn-glycerol 3-phosphate + H2O -> Dodecanoate (n-C12:0) + Glycerol 3-phosphate + 2 H+  (cytosol)
   Genes: WP_086744328.1

98. Lysophospholipase L2 (2-acylglycerophosphotidate, n-C14:0), EC 3.1.1.5
   2-tetradecanoyl-sn-glycerol 3-phosphate + H2O -> Glycerol 3-phosphate + 2 H+ + Tetradecanoate (n-C14:0)  (cytosol)
   Genes: WP_086744328.1

Subsystem: Glycerophospholipid metabolism